Organism: Cryptococcus neoformans H99. Proteins placed by automatic annotation (unreviewed entries).

Sub-pathway: L-valine from pyruvate
Step 2 of 4: ketol-acid reductoisomerase (NADP(+)) (EC 1.1.1.86); ketol-acid reductoisomerase [NAD(P)(+)] (EC 1.1.1.383). Genes: CNAG_05725 (J9VP67)
  (2R)-2,3-dihydroxy-3-methylbutanoate + NADP(+) = (2S)-2-acetolactate + NADPH + H(+) [RHEA:22068]
  (2R,3R)-2,3-dihydroxy-3-methylpentanoate + NADP(+) = (S)-2-ethyl-2-hydroxy-3-oxobutanoate + NADPH + H(+) [RHEA:13493]
Step 3 of 4: dihydroxy-acid dehydratase (EC 4.2.1.9). Genes: CNAG_05497 (J9VWV5)
  (2R,3R)-2,3-dihydroxy-3-methylpentanoate = (S)-3-methyl-2-oxopentanoate + H2O [RHEA:27694]
  (2R)-2,3-dihydroxy-3-methylbutanoate = 3-methyl-2-oxobutanoate + H2O [RHEA:24809]

Not placed at a step:
Other members. Genes: CNAG_06421 (J9W108)

Pathway: L-valine biosynthesis (amino-acid biosynthesis) in Cryptococcus neoformans H99.
